Regulon: Potri.002G113300 targets (part 3 of 5)
Species: Populus trichocarpa
Database: PlantRegMap
Method: promoter scan with the factor's binding motif, no further support

Genes with the motif in their promoter, continued:
Potri.006G108400, Potri.006G108500, Potri.006G108600, Potri.006G109500, Potri.006G110800, Potri.006G111300, Potri.006G112100, Potri.006G112700, Potri.006G113100, Potri.006G113200, Potri.006G113800, Potri.006G113900, Potri.006G114300, Potri.006G114500, Potri.006G114600, Potri.006G115100, Potri.006G115200, Potri.006G115600, Potri.006G115700, Potri.006G116000, Potri.006G116100, Potri.006G116700, Potri.006G118600, Potri.006G119300, Potri.006G120800,
Potri.006G121100, Potri.006G121600, Potri.006G122600, Potri.006G122800, Potri.006G123700, Potri.006G123800, Potri.006G124500, Potri.006G124700, Potri.006G124800, Potri.006G125200, Potri.006G125500, Potri.006G125800, Potri.006G126500, Potri.006G126600, Potri.006G127100, Potri.006G127200, Potri.006G127300, Potri.006G127400, Potri.006G128000, Potri.006G128300, Potri.006G128700, Potri.006G129200, Potri.006G131100, Potri.006G131300, Potri.006G131700,
Potri.006G132100, Potri.006G132300, Potri.006G133000, Potri.006G134500, Potri.006G134800, Potri.006G135300, Potri.006G136700, Potri.006G137300, Potri.006G137700, Potri.006G137900, Potri.006G138000, Potri.006G139800, Potri.006G140300, Potri.006G141100, Potri.006G141300, Potri.006G141600, Potri.006G143300, Potri.006G144200, Potri.006G144700, Potri.006G144900, Potri.006G145400, Potri.006G145600, Potri.006G146100, Potri.006G147100, Potri.006G148200,
Potri.006G148600, Potri.006G148900, Potri.006G149100, Potri.006G149400, Potri.006G149700, Potri.006G150400, Potri.006G150700, Potri.006G152500, Potri.006G152600, Potri.006G153000, Potri.006G153200, Potri.006G154000, Potri.006G155200, Potri.006G156200, Potri.006G156400, Potri.006G156900, Potri.006G157800, Potri.006G158800, Potri.006G159500, Potri.006G160000, Potri.006G161100, Potri.006G161700, Potri.006G163100, Potri.006G163600, Potri.006G164400,
Potri.006G164700, Potri.006G164900, Potri.006G165000, Potri.006G165400, Potri.006G165500, Potri.006G166500, Potri.006G166900, Potri.006G167200, Potri.006G167600, Potri.006G167700, Potri.006G167800, Potri.006G167900, Potri.006G168000, Potri.006G168400, Potri.006G169400, Potri.006G170500, Potri.006G170700, Potri.006G171400, Potri.006G172200, Potri.006G172400, Potri.006G173700, Potri.006G173900, Potri.006G174000, Potri.006G175500, Potri.006G175800,
Potri.006G175900, Potri.006G176700, Potri.006G176800, Potri.006G177200, Potri.006G178900, Potri.006G180500, Potri.006G181000, Potri.006G181200, Potri.006G181600, Potri.006G181700, Potri.006G181800, Potri.006G183100, Potri.006G184100, Potri.006G184400, Potri.006G185300, Potri.006G185400, Potri.006G186400, Potri.006G186600, Potri.006G187800, Potri.006G188000, Potri.006G188300, Potri.006G188500, Potri.006G188700, Potri.006G188800, Potri.006G189700,
Potri.006G190000, Potri.006G190100, Potri.006G191400, Potri.006G191900, Potri.006G192000, Potri.006G192100, Potri.006G192900, Potri.006G193300, Potri.006G193500, Potri.006G194000, Potri.006G194100, Potri.006G194200, Potri.006G194300, Potri.006G194500, Potri.006G195000, Potri.006G195100, Potri.006G195400, Potri.006G195500, Potri.006G196000, Potri.006G196300, Potri.006G197300, Potri.006G197400, Potri.006G197500, Potri.006G197600, Potri.006G198700,
Potri.006G198800, Potri.006G199000, Potri.006G199300, Potri.006G200300, Potri.006G200400, Potri.006G200600, Potri.006G201100, Potri.006G201200, Potri.006G201600, Potri.006G201800, Potri.006G201900, Potri.006G202000, Potri.006G202700, Potri.006G202800, Potri.006G203300, Potri.006G204300, Potri.006G204400, Potri.006G206200, Potri.006G207800, Potri.006G208600, Potri.006G209200, Potri.006G209500, Potri.006G209600, Potri.006G210000, Potri.006G210600,
Potri.006G211200, Potri.006G211300, Potri.006G211700, Potri.006G211800, Potri.006G212500, Potri.006G212600, Potri.006G212800, Potri.006G213900, Potri.006G214300, Potri.006G215000, Potri.006G215100, Potri.006G215200, Potri.006G216500, Potri.006G217500, Potri.006G218100, Potri.006G218200, Potri.006G218700, Potri.006G219800, Potri.006G219900, Potri.006G220400, Potri.006G220700, Potri.006G220900, Potri.006G221400, Potri.006G222600, Potri.006G223600,
Potri.006G225300, Potri.006G226500, Potri.006G227400, Potri.006G228300, Potri.006G228400, Potri.006G228700, Potri.006G228800, Potri.006G228900, Potri.006G229100, Potri.006G229200, Potri.006G229500, Potri.006G229900, Potri.006G230600, Potri.006G231000, Potri.006G231500, Potri.006G232700, Potri.006G233000, Potri.006G233300, Potri.006G233400, Potri.006G233700, Potri.006G233900, Potri.006G234500, Potri.006G234900, Potri.006G235400, Potri.006G236000,
Potri.006G237100, Potri.006G237500, Potri.006G237700, Potri.006G238600, Potri.006G239300, Potri.006G239900, Potri.006G240100, Potri.006G240200, Potri.006G240400, Potri.006G240800, Potri.006G240900, Potri.006G241000, Potri.006G241100, Potri.006G241300, Potri.006G243200, Potri.006G244700, Potri.006G245000, Potri.006G245400, Potri.006G245900, Potri.006G246100, Potri.006G246500, Potri.006G247200, Potri.006G247300, Potri.006G247400, Potri.006G248400,
Potri.006G250900, Potri.006G252600, Potri.006G252800, Potri.006G253100, Potri.006G254700, Potri.006G255700, Potri.006G256200, Potri.006G256300, Potri.006G256400, Potri.006G256500, Potri.006G256700, Potri.006G257300, Potri.006G257900, Potri.006G258200, Potri.006G258500, Potri.006G258700, Potri.006G258800, Potri.006G259000, Potri.006G259400, Potri.006G259500, Potri.006G259600, Potri.006G260000, Potri.006G260600, Potri.006G261300, Potri.006G262000,
Potri.006G262400, Potri.006G263200, Potri.006G263700, Potri.006G266600, Potri.006G266700, Potri.006G266800, Potri.006G266900, Potri.006G267500, Potri.006G270100, Potri.006G271100, Potri.006G271400, Potri.006G271500, Potri.006G271700, Potri.006G272000, Potri.006G272400, Potri.006G273100, Potri.006G273300, Potri.006G273500, Potri.006G273700, Potri.006G273800, Potri.006G273900, Potri.006G274600, Potri.006G274800, Potri.006G275000, Potri.006G275200,
Potri.006G275400, Potri.006G275500, Potri.006G276600, Potri.006G276800, Potri.006G277200, Potri.006G277400, Potri.006G277500, Potri.006G278000, Potri.006G278100, Potri.006G278900, Potri.006G279500, Potri.006G280100, Potri.006G280900, Potri.006G281000, Potri.006G281300, Potri.006G281400, Potri.007G000200, Potri.007G000300, Potri.007G000500, Potri.007G001100, Potri.007G001400, Potri.007G001500, Potri.007G001700, Potri.007G002200, Potri.007G002500,
Potri.007G003100, Potri.007G003600, Potri.007G004400, Potri.007G004500, Potri.007G005400, Potri.007G005500, Potri.007G005600, Potri.007G005800, Potri.007G006500, Potri.007G007000, Potri.007G007100, Potri.007G007500, Potri.007G008200, Potri.007G008900, Potri.007G009200, Potri.007G011100, Potri.007G011900, Potri.007G012200, Potri.007G012300, Potri.007G012400, Potri.007G013000, Potri.007G013100, Potri.007G014300, Potri.007G014700, Potri.007G014800,
Potri.007G015900, Potri.007G016200, Potri.007G016800, Potri.007G021800, Potri.007G022100, Potri.007G022700, Potri.007G022800, Potri.007G023100, Potri.007G023800, Potri.007G024400, Potri.007G024500, Potri.007G025400, Potri.007G025600, Potri.007G026200, Potri.007G026600, Potri.007G026700, Potri.007G027600, Potri.007G027700, Potri.007G027800, Potri.007G028600, Potri.007G028900, Potri.007G029500, Potri.007G029800, Potri.007G029900, Potri.007G030200,
Potri.007G030700, Potri.007G030900, Potri.007G032000, Potri.007G032600, Potri.007G034200, Potri.007G035300, Potri.007G036200, Potri.007G036800, Potri.007G037900, Potri.007G038900, Potri.007G039800, Potri.007G040700, Potri.007G040900, Potri.007G041100, Potri.007G041300, Potri.007G043800, Potri.007G044200, Potri.007G044700, Potri.007G045100, Potri.007G046400, Potri.007G046500, Potri.007G047400, Potri.007G047800, Potri.007G048000, Potri.007G048600,
Potri.007G048700, Potri.007G048800, Potri.007G050300, Potri.007G050600, Potri.007G051000, Potri.007G051900, Potri.007G052000, Potri.007G052200, Potri.007G052300, Potri.007G053500, Potri.007G053700, Potri.007G053900, Potri.007G054200, Potri.007G054900, Potri.007G055500, Potri.007G055700, Potri.007G055800, Potri.007G056500, Potri.007G058000, Potri.007G058200, Potri.007G058500, Potri.007G059800, Potri.007G060300, Potri.007G061000, Potri.007G061200,
Potri.007G061300, Potri.007G061500, Potri.007G061900, Potri.007G062400, Potri.007G063500, Potri.007G064000, Potri.007G064900, Potri.007G065200, Potri.007G065700, Potri.007G065900, Potri.007G066100, Potri.007G066500, Potri.007G066700, Potri.007G066900, Potri.007G067100, Potri.007G067200, Potri.007G067800, Potri.007G067900, Potri.007G068800, Potri.007G069800, Potri.007G070400, Potri.007G070500, Potri.007G071200, Potri.007G071400, Potri.007G071500,
Potri.007G071600, Potri.007G071800, Potri.007G072000, Potri.007G072300, Potri.007G073500, Potri.007G074300, Potri.007G074800, Potri.007G077400, Potri.007G077500, Potri.007G077700, Potri.007G078200, Potri.007G078400, Potri.007G079500, Potri.007G080400, Potri.007G080600, Potri.007G080800, Potri.007G080900, Potri.007G081500, Potri.007G082000, Potri.007G082400, Potri.007G082500, Potri.007G082900, Potri.007G083000, Potri.007G083200, Potri.007G083300,
Potri.007G083500, Potri.007G083600, Potri.007G083700, Potri.007G083800, Potri.007G084400, Potri.007G084600, Potri.007G084800, Potri.007G085200, Potri.007G085300, Potri.007G085900, Potri.007G086800, Potri.007G089500, Potri.007G090400, Potri.007G090900, Potri.007G091800, Potri.007G092000, Potri.007G092300, Potri.007G092700, Potri.007G093200, Potri.007G093900, Potri.007G095300, Potri.007G095400, Potri.007G095600, Potri.007G095700, Potri.007G097000,
Potri.007G097800, Potri.007G097900, Potri.007G098700, Potri.007G098900, Potri.007G099400, Potri.007G099800, Potri.007G099900, Potri.007G100000, Potri.007G100100, Potri.007G100700, Potri.007G100800, Potri.007G101700, Potri.007G102800, Potri.007G103100, Potri.007G103200, Potri.007G103700, Potri.007G104300, Potri.007G105200, Potri.007G105300, Potri.007G106200, Potri.007G106600, Potri.007G107300, Potri.007G107600, Potri.007G108000, Potri.007G108400,
Potri.007G108500, Potri.007G109000, Potri.007G110200, Potri.007G110700, Potri.007G110900, Potri.007G111000, Potri.007G111200, Potri.007G111300, Potri.007G111900, Potri.007G112000, Potri.007G112500, Potri.007G113200, Potri.007G115400, Potri.007G115600, Potri.007G116700, Potri.007G117200, Potri.007G117400, Potri.007G118800, Potri.007G119500, Potri.007G120300, Potri.007G121200, Potri.007G123700, Potri.007G124000, Potri.007G124100, Potri.007G124600,
Potri.007G125500, Potri.007G125600, Potri.007G126100, Potri.007G127100, Potri.007G127400, Potri.007G127600, Potri.007G127800, Potri.007G127900, Potri.007G128000, Potri.007G128200, Potri.007G128500, Potri.007G129500, Potri.007G129600, Potri.007G129700, Potri.007G131300, Potri.007G132100, Potri.007G132700, Potri.007G133200, Potri.007G133400, Potri.007G134700, Potri.007G135000, Potri.007G135900, Potri.007G136100, Potri.007G137200, Potri.007G137800,
Potri.007G138600, Potri.007G138700, Potri.007G138800, Potri.007G139000, Potri.007G139300, Potri.007G139400, Potri.007G140400, Potri.007G140700, Potri.007G141300, Potri.007G142000, Potri.007G142100, Potri.007G144200, Potri.007G144300, Potri.007G144800, Potri.007G145000, Potri.007G145100, Potri.007G145800, Potri.007G146300, Potri.008G000300, Potri.008G001500, Potri.008G001600, Potri.008G001700, Potri.008G002300, Potri.008G002400, Potri.008G002500,
Potri.008G002600, Potri.008G002700, Potri.008G002900, Potri.008G003000, Potri.008G003800, Potri.008G004600, Potri.008G005900, Potri.008G007000, Potri.008G007200, Potri.008G007300, Potri.008G007400, Potri.008G007600, Potri.008G008300, Potri.008G008600, Potri.008G008800, Potri.008G009700, Potri.008G010500, Potri.008G011300, Potri.008G011900, Potri.008G012400, Potri.008G013200, Potri.008G013500, Potri.008G014200, Potri.008G014600, Potri.008G014800,
Potri.008G015100, Potri.008G015500, Potri.008G015800, Potri.008G017100, Potri.008G017300, Potri.008G018100, Potri.008G018600, Potri.008G018900, Potri.008G019000, Potri.008G019200, Potri.008G019700, Potri.008G020600, Potri.008G022800, Potri.008G024200, Potri.008G025300, Potri.008G025500, Potri.008G026300, Potri.008G026800, Potri.008G028300, Potri.008G028700, Potri.008G029500, Potri.008G031800, Potri.008G032100, Potri.008G032200, Potri.008G032700,
Potri.008G033800, Potri.008G034400, Potri.008G034600, Potri.008G035600, Potri.008G035700, Potri.008G037800, Potri.008G038300, Potri.008G039000, Potri.008G039200, Potri.008G039400, Potri.008G040100, Potri.008G042300, Potri.008G042700, Potri.008G042900, Potri.008G043000, Potri.008G043100, Potri.008G043300, Potri.008G044100, Potri.008G044200, Potri.008G044400, Potri.008G045000, Potri.008G045100, Potri.008G045300, Potri.008G045900, Potri.008G046100,
Potri.008G046600, Potri.008G047200, Potri.008G047500, Potri.008G047600, Potri.008G049700, Potri.008G049900, Potri.008G050100, Potri.008G050400, Potri.008G050700, Potri.008G051200, Potri.008G052600, Potri.008G052800, Potri.008G052900, Potri.008G053600, Potri.008G054000, Potri.008G055200, Potri.008G056100, Potri.008G056500, Potri.008G056600, Potri.008G057100, Potri.008G058000, Potri.008G058900, Potri.008G059600, Potri.008G060200, Potri.008G060300,
Potri.008G060900, Potri.008G061300, Potri.008G061500, Potri.008G061600, Potri.008G062200, Potri.008G062400, Potri.008G062500, Potri.008G062700, Potri.008G063000, Potri.008G063100, Potri.008G063400, Potri.008G064000, Potri.008G064100, Potri.008G064200, Potri.008G065100, Potri.008G066000, Potri.008G066800, Potri.008G067500, Potri.008G067600, Potri.008G068400, Potri.008G068800, Potri.008G068900, Potri.008G069300, Potri.008G071000, Potri.008G073000,
Potri.008G073200, Potri.008G074000, Potri.008G074100, Potri.008G074200, Potri.008G074300, Potri.008G074500, Potri.008G074800, Potri.008G075000, Potri.008G075900, Potri.008G076000, Potri.008G076100, Potri.008G076400, Potri.008G077000, Potri.008G077100, Potri.008G077200, Potri.008G077500, Potri.008G078600, Potri.008G079300, Potri.008G079500, Potri.008G079900, Potri.008G080000, Potri.008G080100, Potri.008G080800, Potri.008G081100, Potri.008G081300,
Potri.008G081600, Potri.008G082000, Potri.008G083100, Potri.008G083400, Potri.008G084200, Potri.008G084600, Potri.008G084800, Potri.008G085000, Potri.008G085100, Potri.008G085700, Potri.008G085800, Potri.008G086300, Potri.008G088200, Potri.008G088300, Potri.008G088500, Potri.008G088600, Potri.008G089000, Potri.008G090000, Potri.008G090800, Potri.008G091000, Potri.008G092800, Potri.008G094000, Potri.008G094200, Potri.008G094500, Potri.008G094600,
Potri.008G094900, Potri.008G095000, Potri.008G095200, Potri.008G095300, Potri.008G096400, Potri.008G096700, Potri.008G096800, Potri.008G096900, Potri.008G097100, Potri.008G097500, Potri.008G097700, Potri.008G098300, Potri.008G098400, Potri.008G099700, Potri.008G100000, Potri.008G100400, Potri.008G103000, Potri.008G103300, Potri.008G103400, Potri.008G103600, Potri.008G104000, Potri.008G105000, Potri.008G105100, Potri.008G105300, Potri.008G105500,
Potri.008G106200, Potri.008G106300, Potri.008G107500, Potri.008G107900, Potri.008G108600, Potri.008G108700, Potri.008G109600, Potri.008G109700, Potri.008G109900, Potri.008G110500, Potri.008G112100, Potri.008G112200, Potri.008G112700, Potri.008G113100, Potri.008G114200, Potri.008G114500, Potri.008G115000, Potri.008G115100, Potri.008G115900, Potri.008G116300, Potri.008G116700, Potri.008G117000, Potri.008G117100, Potri.008G117200, Potri.008G117900,
Potri.008G118100, Potri.008G118300, Potri.008G120300, Potri.008G120500, Potri.008G120600, Potri.008G121200, Potri.008G121500, Potri.008G122600, Potri.008G124300, Potri.008G124700, Potri.008G124900, Potri.008G125600, Potri.008G125900, Potri.008G126100, Potri.008G127500, Potri.008G127800, Potri.008G127900, Potri.008G128100, Potri.008G128200, Potri.008G128400, Potri.008G128600, Potri.008G129800, Potri.008G130900, Potri.008G132200, Potri.008G133300,
Potri.008G133500, Potri.008G133700, Potri.008G134000, Potri.008G134400, Potri.008G134500, Potri.008G134800, Potri.008G135000, Potri.008G135100, Potri.008G135900, Potri.008G137000, Potri.008G137200, Potri.008G137300, Potri.008G137800, Potri.008G137900, Potri.008G138000, Potri.008G138700, Potri.008G139000, Potri.008G139600, Potri.008G139700, Potri.008G139800, Potri.008G140600, Potri.008G140800, Potri.008G140900, Potri.008G141200, Potri.008G142000,
Potri.008G142100, Potri.008G142400, Potri.008G143000, Potri.008G143600, Potri.008G144700, Potri.008G144800, Potri.008G144900, Potri.008G146100, Potri.008G147700, Potri.008G148200, Potri.008G148400, Potri.008G149700, Potri.008G149900, Potri.008G150100, Potri.008G150600, Potri.008G150800, Potri.008G151100, Potri.008G151400, Potri.008G152600, Potri.008G152700, Potri.008G153000, Potri.008G153900, Potri.008G154400, Potri.008G157400, Potri.008G157500,
Potri.008G157600, Potri.008G157800, Potri.008G157900, Potri.008G158000, Potri.008G158200, Potri.008G158500, Potri.008G159000, Potri.008G160400, Potri.008G160600, Potri.008G161200, Potri.008G161700, Potri.008G162600, Potri.008G163300, Potri.008G163800, Potri.008G164400, Potri.008G167400, Potri.008G167600, Potri.008G167700, Potri.008G167800, Potri.008G167900, Potri.008G168000, Potri.008G168100, Potri.008G168200, Potri.008G168400, Potri.008G170200,
Potri.008G170400, Potri.008G170600, Potri.008G171600, Potri.008G172400, Potri.008G174100, Potri.008G174500, Potri.008G175000, Potri.008G177100, Potri.008G178300, Potri.008G178500, Potri.008G179400, Potri.008G179700, Potri.008G179900, Potri.008G181200, Potri.008G181300, Potri.008G181700, Potri.008G182000, Potri.008G182500, Potri.008G182700, Potri.008G183000, Potri.008G183500, Potri.008G183800, Potri.008G185000, Potri.008G185600, Potri.008G186400,
Potri.008G186800, Potri.008G187700, Potri.008G189600, Potri.008G189900, Potri.008G190000, Potri.008G190300, Potri.008G190800, Potri.008G191400, Potri.008G191700, Potri.008G193300, Potri.008G194200, Potri.008G196500, Potri.008G196600, Potri.008G197800, Potri.008G198900, Potri.008G199000, Potri.008G199200, Potri.008G199700, Potri.008G200200, Potri.008G200400, Potri.008G201000, Potri.008G202100, Potri.008G202900, Potri.008G204400, Potri.008G205100,
Potri.008G206200, Potri.008G206400, Potri.008G206800, Potri.008G207000, Potri.008G207500, Potri.008G208000, Potri.008G208900, Potri.008G209200, Potri.008G210000, Potri.008G211000, Potri.008G211400, Potri.008G211700, Potri.008G212800, Potri.008G213600, Potri.008G213700, Potri.008G213900, Potri.008G214700, Potri.008G215100, Potri.008G215400, Potri.008G215600, Potri.008G215700, Potri.008G218200, Potri.008G218400, Potri.008G218800, Potri.008G219200,
Potri.008G219800, Potri.008G221400, Potri.008G222600, Potri.008G223700, Potri.008G224200, Potri.008G224700, Potri.008G225000, Potri.008G225700, Potri.008G226300, Potri.009G001500, Potri.009G002900, Potri.009G003500, Potri.009G003900, Potri.009G004200, Potri.009G004300, Potri.009G004500, Potri.009G004700, Potri.009G005300, Potri.009G006000, Potri.009G006400, Potri.009G006500, Potri.009G008200, Potri.009G008800, Potri.009G009000, Potri.009G009100,
Potri.009G010100, Potri.009G010800, Potri.009G011000, Potri.009G011200, Potri.009G012200, Potri.009G012500, Potri.009G013300, Potri.009G013600, Potri.009G013700, Potri.009G013800, Potri.009G014200, Potri.009G014300, Potri.009G014400, Potri.009G014700, Potri.009G014800, Potri.009G015100, Potri.009G016500, Potri.009G018100, Potri.009G018200, Potri.009G018400, Potri.009G019300, Potri.009G020000, Potri.009G022300, Potri.009G022400, Potri.009G022700,
Potri.009G022800, Potri.009G023200, Potri.009G023600, Potri.009G024000, Potri.009G024500, Potri.009G024600, Potri.009G024900, Potri.009G025400, Potri.009G025500, Potri.009G025700, Potri.009G026200, Potri.009G026500, Potri.009G027300, Potri.009G027500, Potri.009G028100, Potri.009G028200, Potri.009G028500, Potri.009G028700, Potri.009G029200, Potri.009G029600, Potri.009G029800, Potri.009G030000, Potri.009G030300, Potri.009G030400, Potri.009G030500,
Potri.009G031600, Potri.009G032600, Potri.009G033200, Potri.009G033300, Potri.009G033400, Potri.009G034100, Potri.009G034500, Potri.009G035300, Potri.009G035600, Potri.009G035800, Potri.009G036200, Potri.009G037600, Potri.009G039000, Potri.009G039500, Potri.009G039700, Potri.009G039900, Potri.009G040200, Potri.009G040300, Potri.009G040900, Potri.009G041000, Potri.009G041700, Potri.009G043200, Potri.009G045100, Potri.009G046000, Potri.009G046900,
Potri.009G047000, Potri.009G047500, Potri.009G048500, Potri.009G048700, Potri.009G049300, Potri.009G049700, Potri.009G050000, Potri.009G050700, Potri.009G050800, Potri.009G051400, Potri.009G051500, Potri.009G051700, Potri.009G051900, Potri.009G052800, Potri.009G054000, Potri.009G054300, Potri.009G054400, Potri.009G055100, Potri.009G055300, Potri.009G055400, Potri.009G055500, Potri.009G055700, Potri.009G056200, Potri.009G056700, Potri.009G056800,
Potri.009G057100, Potri.009G059100, Potri.009G059500, Potri.009G059900, Potri.009G060300, Potri.009G060400, Potri.009G061000, Potri.009G061700, Potri.009G063000, Potri.009G063200, Potri.009G065300, Potri.009G065700, Potri.009G065900, Potri.009G066200, Potri.009G066400, Potri.009G066700, Potri.009G068100, Potri.009G068600, Potri.009G068900, Potri.009G069400, Potri.009G069500, Potri.009G069700, Potri.009G069800, Potri.009G070300, Potri.009G070500,
Potri.009G070700, Potri.009G070800, Potri.009G071700, Potri.009G072300, Potri.009G073300, Potri.009G074500, Potri.009G075400, Potri.009G075600, Potri.009G075800, Potri.009G076000, Potri.009G076300, Potri.009G077600, Potri.009G077700, Potri.009G078300, Potri.009G078500, Potri.009G078900, Potri.009G079000, Potri.009G079300, Potri.009G079900, Potri.009G080000, Potri.009G080300, Potri.009G080900, Potri.009G081200, Potri.009G081300, Potri.009G082400,
Potri.009G082600, Potri.009G082700, Potri.009G084500, Potri.009G084900, Potri.009G085000, Potri.009G088200, Potri.009G089100, Potri.009G089200, Potri.009G089300, Potri.009G089400, Potri.009G091300, Potri.009G091400, Potri.009G092300, Potri.009G092900, Potri.009G093000, Potri.009G093900, Potri.009G094000, Potri.009G095100, Potri.009G095200, Potri.009G095400, Potri.009G096100, Potri.009G096200, Potri.009G096500, Potri.009G096600, Potri.009G097500,
Potri.009G097600, Potri.009G098900, Potri.009G099300, Potri.009G099500, Potri.009G101400, Potri.009G102000, Potri.009G102100, Potri.009G102300, Potri.009G102400, Potri.009G103100, Potri.009G103300, Potri.009G103600, Potri.009G103800, Potri.009G104200, Potri.009G104500, Potri.009G105300, Potri.009G105400, Potri.009G105600, Potri.009G105700, Potri.009G106000, Potri.009G106100, Potri.009G106300, Potri.009G106600, Potri.009G107100, Potri.009G108400,
Potri.009G109600, Potri.009G109800, Potri.009G109900, Potri.009G110000, Potri.009G110400, Potri.009G110700, Potri.009G111200, Potri.009G112300, Potri.009G113300, Potri.009G113700, Potri.009G113900, Potri.009G114300, Potri.009G115200, Potri.009G115300, Potri.009G115500, Potri.009G115600, Potri.009G115800, Potri.009G116500, Potri.009G116700, Potri.009G117300, Potri.009G119200, Potri.009G119700, Potri.009G120000, Potri.009G120400, Potri.009G121300,
Potri.009G122000, Potri.009G122100, Potri.009G122300, Potri.009G122400, Potri.009G122900, Potri.009G124400, Potri.009G125500, Potri.009G126000, Potri.009G129500, Potri.009G129900, Potri.009G131300, Potri.009G131900, Potri.009G132400, Potri.009G133200, Potri.009G133400, Potri.009G133500, Potri.009G134300, Potri.009G135100, Potri.009G135900, Potri.009G136400, Potri.009G136600, Potri.009G136800, Potri.009G138600, Potri.009G139000, Potri.009G139900,
Potri.009G140300, Potri.009G140800, Potri.009G142100, Potri.009G142900, Potri.009G143000, Potri.009G143300, Potri.009G144000, Potri.009G144300, Potri.009G145300, Potri.009G145400, Potri.009G145800, Potri.009G146500, Potri.009G147000, Potri.009G148700, Potri.009G149000, Potri.009G149600, Potri.009G150600, Potri.009G151500, Potri.009G151600, Potri.009G153300, Potri.009G154000, Potri.009G154500, Potri.009G156000, Potri.009G156200, Potri.009G156500,
Potri.009G156600, Potri.009G159200, Potri.009G159600, Potri.009G159900, Potri.009G160700, Potri.009G161500, Potri.009G163100, Potri.009G163500, Potri.009G163900, Potri.009G164200, Potri.009G165300, Potri.009G165400, Potri.009G166000, Potri.009G167400, Potri.009G167900, Potri.009G168100, Potri.009G168200, Potri.009G168400, Potri.009G168600, Potri.009G169000, Potri.009G169400, Potri.009G169500, Potri.009G170300, Potri.009G170400, Potri.010G000700,
Potri.010G001200, Potri.010G001300, Potri.010G001500, Potri.010G001800, Potri.010G002100, Potri.010G002400, Potri.010G002600, Potri.010G003400, Potri.010G003600, Potri.010G003700, Potri.010G004000, Potri.010G004500, Potri.010G005400, Potri.010G005500, Potri.010G005900, Potri.010G007000, Potri.010G007600, Potri.010G008600, Potri.010G008900, Potri.010G009800, Potri.010G010300, Potri.010G010500, Potri.010G010600, Potri.010G011100, Potri.010G011400,
Potri.010G012200, Potri.010G012400, Potri.010G012700, Potri.010G012800, Potri.010G013200, Potri.010G013500, Potri.010G014500, Potri.010G015100, Potri.010G015700, Potri.010G016200, Potri.010G016600, Potri.010G016800, Potri.010G016900, Potri.010G019500, Potri.010G020100, Potri.010G020800, Potri.010G021100, Potri.010G022100, Potri.010G023000, Potri.010G023100, Potri.010G023900, Potri.010G024500, Potri.010G025000, Potri.010G025200, Potri.010G025900,
Potri.010G026000, Potri.010G027000, Potri.010G027400, Potri.010G027500, Potri.010G028800, Potri.010G028900, Potri.010G029000, Potri.010G029200, Potri.010G029400, Potri.010G030500, Potri.010G031000, Potri.010G031800, Potri.010G032000, Potri.010G033100, Potri.010G033300, Potri.010G033400, Potri.010G033600, Potri.010G034100, Potri.010G034800, Potri.010G035900, Potri.010G036500, Potri.010G036600, Potri.010G037000, Potri.010G037200, Potri.010G037300,
Potri.010G037600, Potri.010G037800, Potri.010G038300, Potri.010G038700, Potri.010G039300, Potri.010G039600, Potri.010G039900, Potri.010G040000, Potri.010G040100, Potri.010G040500, Potri.010G040600, Potri.010G040800, Potri.010G040900, Potri.010G041100, Potri.010G041900, Potri.010G042400, Potri.010G043200, Potri.010G043800, Potri.010G044300, Potri.010G044600, Potri.010G045600, Potri.010G045800, Potri.010G047100, Potri.010G050300, Potri.010G050500,
Potri.010G050600, Potri.010G050800, Potri.010G050900, Potri.010G051400, Potri.010G051500, Potri.010G052700, Potri.010G054300, Potri.010G054600, Potri.010G054800, Potri.010G055400, Potri.010G055700, Potri.010G055900, Potri.010G056800, Potri.010G056900, Potri.010G057300, Potri.010G058000, Potri.010G058100, Potri.010G058400, Potri.010G058700, Potri.010G059100, Potri.010G060400, Potri.010G060700, Potri.010G061900, Potri.010G062900, Potri.010G064100,
Potri.010G065800, Potri.010G065900, Potri.010G066000, Potri.010G066100, Potri.010G066200, Potri.010G067200, Potri.010G067500, Potri.010G067900, Potri.010G068200, Potri.010G068300, Potri.010G068400, Potri.010G068800, Potri.010G069400, Potri.010G070000, Potri.010G070100, Potri.010G070400, Potri.010G071100, Potri.010G071500, Potri.010G071600, Potri.010G073200, Potri.010G073300, Potri.010G073400, Potri.010G074500, Potri.010G074600, Potri.010G075000,
Potri.010G075300, Potri.010G076700, Potri.010G076900, Potri.010G078600, Potri.010G079000, Potri.010G079300, Potri.010G079400, Potri.010G079600, Potri.010G080100, Potri.010G080300, Potri.010G080600, Potri.010G080700, Potri.010G081000, Potri.010G081100, Potri.010G081400, Potri.010G081800, Potri.010G082100, Potri.010G083400, Potri.010G083500, Potri.010G083900, Potri.010G084200, Potri.010G084500, Potri.010G085000, Potri.010G085700, Potri.010G085800,
Potri.010G086100, Potri.010G086500, Potri.010G086600, Potri.010G086800, Potri.010G087200, Potri.010G087400, Potri.010G087800, Potri.010G088400, Potri.010G088600, Potri.010G088700, Potri.010G089600, Potri.010G091000, Potri.010G091100, Potri.010G091600, Potri.010G091700, Potri.010G092500, Potri.010G092600, Potri.010G092800, Potri.010G093100, Potri.010G093600, Potri.010G094000, Potri.010G094100, Potri.010G095000, Potri.010G095100, Potri.010G095700,
Potri.010G096500, Potri.010G097000, Potri.010G097600, Potri.010G097900, Potri.010G098200, Potri.010G098300, Potri.010G098500, Potri.010G098600, Potri.010G098700, Potri.010G098800, Potri.010G099300, Potri.010G099600, Potri.010G100300, Potri.010G100600, Potri.010G100800, Potri.010G101200, Potri.010G102000, Potri.010G102200, Potri.010G102600, Potri.010G102700, Potri.010G103200, Potri.010G103800, Potri.010G104400, Potri.010G104500, Potri.010G105700
